Glycerol degradation via glycerol kinase pathway in Cordyceps javanica

Class: Polyol metabolism. Proteins placed by automatic annotation (unreviewed entries).

Other members. Genes: IF1G_02236 (A0A545W8N6)
